Cobalamine/B12 biosynthesis in Chthonomonas calidirosea T49

Genome GCF_000427095.1 (Other_Bacteria); 6 of 24 orthologous groups present.

- CysG, Uroporphyrinogen-III C-methyltransferase (COG0007; EC 2.1.1.107): CCALI_RS03495 (WP_016482093.1, 530 aa)
  uroporphyrinogen III + 2 S-adenosyl-L-methionine = precorrin-2 + 2 S-adenosyl-L-homocysteine + H(+)
- PduO, Cob(II)alamin adenosyltransferase (COG2096; EC 2.5.1.17): CCALI_RS10715 (WP_016483504.1, 195 aa)
  (1) 2 cob(II)alamin + reduced [electron-transfer flavoprotein] + 2 ATP = 2 adenosylcob(III)alamin + 2 triphosphate + oxidized [electron-transfer flavoprotein] + 3 H(+). (2) 2 cob(II)yrinate a,c diamide + reduced [electron-transfer flavoprotein] + 2 ATP = 2 adenosylcob(III)yrinate a,c-diamide + 2 triphosphate + oxidized [electron-transfer flavoprotein] + 3 H(+)
- CobU, Adenosyl cobinamide kinase/adenosyl cobinamide phosphate guanylyltransferase (COG2087; EC 2.7.7.62;EC 2.7.1.156): CCALI_RS00750 (WP_016481556.1, 194 aa)
  adenosylcob(III)inamide phosphate + GTP + H(+) = adenosylcob(III)inamide-GDP + diphosphate; (1) adenosylcob(III)inamide + GTP = adenosylcob(III)inamide phosphate + GDP + H(+). (2) adenosylcob(III)inamide + ATP = adenosylcob(III)inamide phosphate + ADP + H(+)
- CobS, Cobalamin synthase CobS (adenosylcobinamide-GDP ribazoletransferase) (COG0368; EC 2.7.8.26): CCALI_RS00765 (WP_044948731.1, 257 aa)
  (1) alpha-ribazole + adenosylcob(III)inamide-GDP = adenosylcob(III)alamin + GMP + H(+). (2) alpha-ribazole 5'-phosphate + adenosylcob(III)inamide-GDP = adenosylcob(III)alamin 5'-phosphate + GMP + H(+)
- SirB, Sirohydrochlorin ferrochelatase (COG2138; EC 4.99.1.3): CCALI_RS06440 (WP_016482666.1, 125 aa), CCALI_RS15050 (WP_016482667.1, 162 aa)
  (1) Co-sirohydrochlorin + 2 H(+) = sirohydrochlorin + Co(2+). (2) Co-precorrin-2 + 3 H(+) = precorrin-2 + Co(2+)
- CobT, NaMN:DMB phosphoribosyltransferase (COG2038; EC 2.4.2.21): CCALI_RS00760 (WP_016481558.1, 351 aa)
  5,6-dimethylbenzimidazole + nicotinate beta-D-ribonucleotide = alpha-ribazole 5'-phosphate + nicotinate + H(+)
Not found in this genome: CobF (COG2243), CobJ (COG1010), CobM (COG2875), CobK (COG2099), CobL (COG2241), CobL (COG2242), CobH (COG2082), CobB (COG1797), CobN (COG1429), CobT2 (COG4547), BtuR (COG2109), CobQ (COG1492), CbiB (COG1270), CobY (COG2266), CbiK (COG4822), CbiG (COG2073), CbiD (COG1903), CbiZ (COG1865)
